A KEGG organism pathway
Organism: Mus caroli (Ryukyu mouse) (Eukaryotes > Animals > Mammals > Rodents)
Projected from a reference pathway through KEGG orthologs, so not all of it need apply to this organism.

## Genes
- Dag1 (110301140): dystroglycan 1 [K06265]
- Tfrc (110311683): transferrin receptor protein 1 [K06503]
- Lamp2 (110286453): lysosome-associated membrane glycoprotein 2 isoform X2 [K06528]
- Lamp1 (110299641): lysosome-associated membrane glycoprotein 1 [K06528]
- 110300028: CD209 antigen-like protein B isoform X1 [K06563]
- 110300070: CD209 antigen-like [K06563]
- 110300071: CD209 antigen-like protein C [K06563]
- 110300451: LOW QUALITY PROTEIN: CD209 antigen-like protein C [K06563]
- 110300493: CD209 antigen-like protein D isoform X1 [K06563]
- 110300670: LOW QUALITY PROTEIN: CD209 antigen-like protein A [K06563]
- Nrp2 (110298547): neuropilin-2 isoform X1 [K06819]
- Myh14 (110297781): myosin-14 isoform X1 [K10352]
- Myh10 (110304509): myosin-10 [K10352]
- Myh9 (110310114): myosin-9 [K10352]
- Myh11 (110311849): myosin-11 isoform X2 [K10352]
- Pcdh1 (110284615): protocadherin-1 isoform X1 [K16498]
- Pcdh11x (110286667): protocadherin-11 X-linked isoform X1 [K16498]
- Pcdh7 (110294644): protocadherin-7 isoform X1 [K16498]
- Pcdh9 (110308921): protocadherin-9 isoform X1 [K16498]
- Pcdh20 (110309577): protocadherin-20 [K16498]

The pathway described above: Virion - Lassa virus and SFTS virus - Mus caroli (Ryukyu mouse)
KEGG pathway mcal03273
Class: Genetic Information Processing > Information processing in viruses
